# Lipoic acid metabolism - Marasmius oreades (fairy-ring mushroom)
KEGG pathway more00785
Organism: Marasmius oreades (fairy-ring mushroom) (Eukaryotes > Fungi > Basidiomycetes > Agaricomycetes)
The steps and any description are KEGG's general ones. This genome's genes are matched to them by orthology.
Class: Metabolism > Metabolism of cofactors and vitamins

Pyruvate oxidation, pyruvate => acetyl-CoA (module M00307, complete in this genome):
1. Pyruvate + Thiamin diphosphate => 2-(alpha-Hydroxyethyl)thiamine diphosphate. Pyruvate + Thiamin diphosphate <=> 2-(alpha-Hydroxyethyl)thiamine diphosphate + CO2 (R00014, EC 1.2.4.1). Catalysed by pyruvate dehydrogenase E1 component subunit alpha: E1B28_003261 (66072337); pyruvate dehydrogenase E1 component subunit beta: E1B28_004283 (66073359).
2. 2-(alpha-Hydroxyethyl)thiamine diphosphate + Enzyme N6-(lipoyl)lysine <=> [Dihydrolipoyllysine-residue acetyltransferase] S-acetyldihydrolipoyllysine + Thiamin diphosphate (R03270, EC 1.2.4.1). Catalysed by pyruvate dehydrogenase E1 component subunit alpha: E1B28_003261; pyruvate dehydrogenase E1 component subunit beta: E1B28_004283.
3. [Dihydrolipoyllysine-residue acetyltransferase] S-acetyldihydrolipoyllysine => Acetyl-CoA + Enzyme N6-(dihydrolipoyl)lysine. Acetyl-CoA + Enzyme N6-(dihydrolipoyl)lysine <=> CoA + [Dihydrolipoyllysine-residue acetyltransferase] S-acetyldihydrolipoyllysine (R02569, EC 2.3.1.12). Catalysed by pyruvate dehydrogenase E2 component (dihydrolipoyllysine-residue acetyltransferase): E1B28_001185 (66070261).
Alternative to steps 1-3: Pyruvate => Acetyl-CoA. Pyruvate + CoA + NAD+ <=> Acetyl-CoA + CO2 + NADH + H+ (R00209, EC 1.2.1.104). Catalysed by pyruvate dehydrogenase E1 component subunit alpha: E1B28_003261; pyruvate dehydrogenase E1 component subunit beta: E1B28_004283; dihydrolipoyl dehydrogenase: LPD1 (66075104); pyruvate dehydrogenase E2 component (dihydrolipoyllysine-residue acetyltransferase): E1B28_001185.
4. Enzyme N6-(dihydrolipoyl)lysine <=> Enzyme N6-(lipoyl)lysine. Enzyme N6-(dihydrolipoyl)lysine + NAD+ <=> Enzyme N6-(lipoyl)lysine + NADH + H+ (R07618, EC 1.8.1.4). Catalysed by dihydrolipoyl dehydrogenase: LPD1.

Glycine cleavage system (module M00621, complete in this genome):
1. Glycine + Lipoylprotein <=> [Protein]-S8-aminomethyldihydrolipoyllysine + CO2 (R03425, EC 1.4.4.2). Catalysed by glycine cleavage system P protein (glycine dehydrogenase): E1B28_001430 (66070506).
2. [Protein]-S8-aminomethyldihydrolipoyllysine + Tetrahydrofolate <=> Dihydrolipoylprotein + 5,10-Methylenetetrahydrofolate + Ammonia (R04125, EC 2.1.2.10). Catalysed by glycine cleavage system T protein (aminomethyltransferase): E1B28_002168 (66071244).
3. Dihydrolipoylprotein <=> Lipoylprotein. Dihydrolipoylprotein + NAD+ <=> Lipoylprotein + NADH + H+ (R03815, EC 1.8.1.4). Catalysed by dihydrolipoyl dehydrogenase: LPD1.
4. From the substrate of step 2: Glycine + Tetrahydrofolate => Ammonia + 5,10-Methylenetetrahydrofolate. Glycine + Tetrahydrofolate + NAD+ <=> 5,10-Methylenetetrahydrofolate + Ammonia + CO2 + NADH + H+ (R01221, EC 1.4.1.27). Catalysed by glycine cleavage system P protein (glycine dehydrogenase): E1B28_001430; dihydrolipoyl dehydrogenase: LPD1; glycine cleavage system T protein (aminomethyltransferase): E1B28_002168; glycine cleavage system H protein: E1B28_001146 (66070222).

Lipoic acid biosynthesis, eukaryotes, octanoyl-ACP => dihydrolipoyl-H (module M00882, complete in this genome):
1. Octanoyl-[acp] => [Glycine cleavage system H]-N6-octanoyl-L-lysine. Octanoyl-[acp] + Glycine cleavage system H <=> [Glycine cleavage system H]-N6-octanoyl-L-lysine + Acyl-carrier protein (R12428, EC 2.3.1.181). Catalysed by lipoyl(octanoyl) transferase 2: E1B28_001387 (66070463).
2. [Glycine cleavage system H]-N6-octanoyl-L-lysine => Dihydrolipoylprotein. [Glycine cleavage system H]-N6-octanoyl-L-lysine + [Fe-S] cluster scaffold protein carrying a [4Fe-4S]2+ cluster + 2 S-Adenosyl-L-methionine + 2 Reduced [2Fe-2S] ferredoxin + 8 H+ <=> Dihydrolipoylprotein + [Fe-S] cluster scaffold protein + 2 Hydrogen sulfide + 4 Fe2+ + 2 L-Methionine + 2 5'-Deoxyadenosine + 2 Oxidized [2Fe-2S] ferredoxin (R12424, EC 2.8.1.8). Catalysed by lipoyl synthase: E1B28_001193 (66070269).

Further reactions:
[Lipoyl-carrier protein E2]-N6-octanoyl-L-lysine => Enzyme N6-(dihydrolipoyl)lysine. [Lipoyl-carrier protein E2]-N6-octanoyl-L-lysine + [Fe-S] cluster scaffold protein carrying a [4Fe-4S]2+ cluster + 2 S-Adenosyl-L-methionine + 2 Reduced [2Fe-2S] ferredoxin + 8 H+ <=> Enzyme N6-(dihydrolipoyl)lysine + [Fe-S] cluster scaffold protein + 2 Hydrogen sulfide + 4 Fe2+ + 2 L-Methionine + 2 5'-Deoxyadenosine + 2 Oxidized [2Fe-2S] ferredoxin (R12423, EC 2.8.1.8). Catalysed by lipoyl synthase: E1B28_001193.
Links Enzyme N6-(dihydrolipoyl)lysine + 2-Methylpropanoyl-CoA and [Dihydrolipoyllysine-residue (2-methylpropanoyl)transferase] S-(2-methylpropanoyl)dihydrolipoyllysine. 2-Methylpropanoyl-CoA + Enzyme N6-(dihydrolipoyl)lysine <=> CoA + [Dihydrolipoyllysine-residue (2-methylpropanoyl)transferase] S-(2-methylpropanoyl)dihydrolipoyllysine (R02662, EC 2.3.1.168). Catalysed by 2-oxoisovalerate dehydrogenase E2 component (dihydrolipoyl transacylase): E1B28_009553 (66078629).
Links Enzyme N6-(dihydrolipoyl)lysine + (S)-2-Methylbutanoyl-CoA and [Dihydrolipoyllysine-residue (2-methylpropanoyl)transferase] S-(2-methylbutanoyl)dihydrolipoyllysine. (S)-2-Methylbutanoyl-CoA + Enzyme N6-(dihydrolipoyl)lysine <=> CoA + [Dihydrolipoyllysine-residue (2-methylpropanoyl)transferase] S-(2-methylbutanoyl)dihydrolipoyllysine (R03174, EC 2.3.1.168). Catalysed by 2-oxoisovalerate dehydrogenase E2 component (dihydrolipoyl transacylase): E1B28_009553.
Links Enzyme N6-(dihydrolipoyl)lysine + 3-Methylbutanoyl-CoA and [Dihydrolipoyllysine-residue (2-methylpropanoyl)transferase] S-(3-methylbutanoyl)dihydrolipoyllysine. 3-Methylbutanoyl-CoA + Enzyme N6-(dihydrolipoyl)lysine <=> CoA + [Dihydrolipoyllysine-residue (2-methylpropanoyl)transferase] S-(3-methylbutanoyl)dihydrolipoyllysine (R04097, EC 2.3.1.168). Catalysed by 2-oxoisovalerate dehydrogenase E2 component (dihydrolipoyl transacylase): E1B28_009553.
2-Oxoglutarate + Thiamin diphosphate => 3-Carboxy-1-hydroxypropyl-ThPP. 2-Oxoglutarate + Thiamin diphosphate <=> 3-Carboxy-1-hydroxypropyl-ThPP + CO2 (R00621, EC 1.2.4.2). Catalysed by 2-oxoglutarate dehydrogenase E1 component: KGD1 (66081647).
3-Carboxy-1-hydroxypropyl-ThPP + Enzyme N6-(lipoyl)lysine <=> [Dihydrolipoyllysine-residue succinyltransferase] S-succinyldihydrolipoyllysine + Thiamin diphosphate (R03316, EC 1.2.4.2). Catalysed by 2-oxoglutarate dehydrogenase E1 component: KGD1.
Links Thiamin diphosphate + 3-Methyl-2-oxobutanoic acid and 2-Methyl-1-hydroxypropyl-ThPP. 3-Methyl-2-oxobutanoic acid + Thiamin diphosphate <=> 2-Methyl-1-hydroxypropyl-ThPP + CO2 (R07599, EC 1.2.4.4). Catalysed by 2-oxoisovalerate dehydrogenase E1 component subunit alpha: E1B28_012238 (66081313); 2-oxoisovalerate dehydrogenase E1 component subunit beta: DIN4 (66078201).
Links 2-Methyl-1-hydroxypropyl-ThPP + Enzyme N6-(lipoyl)lysine and Thiamin diphosphate + [Dihydrolipoyllysine-residue (2-methylpropanoyl)transferase] S-(2-methylpropanoyl)dihydrolipoyllysine. 2-Methyl-1-hydroxypropyl-ThPP + Enzyme N6-(lipoyl)lysine <=> [Dihydrolipoyllysine-residue (2-methylpropanoyl)transferase] S-(2-methylpropanoyl)dihydrolipoyllysine + Thiamin diphosphate (R07600, EC 1.2.4.4). Catalysed by 2-oxoisovalerate dehydrogenase E1 component subunit alpha: E1B28_012238; 2-oxoisovalerate dehydrogenase E1 component subunit beta: DIN4.
Links Thiamin diphosphate + 4-Methyl-2-oxopentanoate and 3-Methyl-1-hydroxybutyl-ThPP. 4-Methyl-2-oxopentanoate + Thiamin diphosphate <=> 3-Methyl-1-hydroxybutyl-ThPP + CO2 (R07601, EC 1.2.4.4). Catalysed by 2-oxoisovalerate dehydrogenase E1 component subunit alpha: E1B28_012238; 2-oxoisovalerate dehydrogenase E1 component subunit beta: DIN4.
Links 3-Methyl-1-hydroxybutyl-ThPP + Enzyme N6-(lipoyl)lysine and Thiamin diphosphate + [Dihydrolipoyllysine-residue (2-methylpropanoyl)transferase] S-(3-methylbutanoyl)dihydrolipoyllysine. 3-Methyl-1-hydroxybutyl-ThPP + Enzyme N6-(lipoyl)lysine <=> [Dihydrolipoyllysine-residue (2-methylpropanoyl)transferase] S-(3-methylbutanoyl)dihydrolipoyllysine + Thiamin diphosphate (R07602, EC 1.2.4.4). Catalysed by 2-oxoisovalerate dehydrogenase E1 component subunit alpha: E1B28_012238; 2-oxoisovalerate dehydrogenase E1 component subunit beta: DIN4.
Links Thiamin diphosphate + (S)-3-Methyl-2-oxopentanoic acid and 2-Methyl-1-hydroxybutyl-ThPP. (S)-3-Methyl-2-oxopentanoic acid + Thiamin diphosphate <=> 2-Methyl-1-hydroxybutyl-ThPP + CO2 (R07603, EC 1.2.4.4). Catalysed by 2-oxoisovalerate dehydrogenase E1 component subunit alpha: E1B28_012238; 2-oxoisovalerate dehydrogenase E1 component subunit beta: DIN4.
Links 2-Methyl-1-hydroxybutyl-ThPP + Enzyme N6-(lipoyl)lysine and Thiamin diphosphate + [Dihydrolipoyllysine-residue (2-methylpropanoyl)transferase] S-(2-methylbutanoyl)dihydrolipoyllysine. 2-Methyl-1-hydroxybutyl-ThPP + Enzyme N6-(lipoyl)lysine <=> [Dihydrolipoyllysine-residue (2-methylpropanoyl)transferase] S-(2-methylbutanoyl)dihydrolipoyllysine + Thiamin diphosphate (R07604, EC 1.2.4.4). Catalysed by 2-oxoisovalerate dehydrogenase E1 component subunit alpha: E1B28_012238; 2-oxoisovalerate dehydrogenase E1 component subunit beta: DIN4.
Thiamin diphosphate + 2-Oxoadipate => 4-Carboxy-1-hydroxybutyryl-ThPP. 2-Oxoadipate + Thiamin diphosphate <=> 4-Carboxy-1-hydroxybutyryl-ThPP + CO2 (R13166, EC 1.2.4.-). Catalysed by 2-oxoadipate dehydrogenase E1 component: E1B28_005474 (66074550).
4-Carboxy-1-hydroxybutyryl-ThPP + Enzyme N6-(lipoyl)lysine <=> [Dihydrolipoyllysine-residue succinyltransferase] S-glutaryldihydrolipoyllysine + Thiamin diphosphate (R13167, EC 1.2.4.-). Catalysed by 2-oxoadipate dehydrogenase E1 component: E1B28_005474.
[Dihydrolipoyllysine-residue succinyltransferase] S-glutaryldihydrolipoyllysine => Enzyme N6-(dihydrolipoyl)lysine + Glutaryl-CoA. Glutaryl-CoA + Enzyme N6-(dihydrolipoyl)lysine <=> CoA + [Dihydrolipoyllysine-residue succinyltransferase] S-glutaryldihydrolipoyllysine (R02571, EC 2.3.1.61). Catalysed by 2-oxoglutarate dehydrogenase E2 component (dihydrolipoamide succinyltransferase): E1B28_006170 (66075246).
[Dihydrolipoyllysine-residue succinyltransferase] S-succinyldihydrolipoyllysine => Succinyl-CoA + Enzyme N6-(dihydrolipoyl)lysine. Succinyl-CoA + Enzyme N6-(dihydrolipoyl)lysine <=> CoA + [Dihydrolipoyllysine-residue succinyltransferase] S-succinyldihydrolipoyllysine (R02570, EC 2.3.1.61). Catalysed by 2-oxoglutarate dehydrogenase E2 component (dihydrolipoamide succinyltransferase): E1B28_006170.
(R)-Lipoate => Lipoyl-AMP. ATP + (R)-Lipoate <=> Diphosphate + Lipoyl-AMP (R07770, EC 6.3.1.20). Catalysed by lipoate---protein ligase: E1B28_004821 (66073897).
Octanoic acid => [Lipoyl-carrier protein E2]-N6-octanoyl-L-lysine. ATP + Octanoic acid + Lipoyl-carrier protein E2 <=> [Lipoyl-carrier protein E2]-N6-octanoyl-L-lysine + AMP + Diphosphate (R12429, EC 6.3.1.20). Catalysed by lipoate---protein ligase: E1B28_004821.
(R)-Lipoate => Lipoylprotein. ATP + (R)-Lipoate + Glycine cleavage system H <=> Lipoylprotein + AMP + Diphosphate (R12433, EC 6.3.1.20). Catalysed by lipoate---protein ligase: E1B28_004821.
Dihydrolipoate => Dihydrolipoyl-AMP. ATP + Dihydrolipoate <=> Dihydrolipoyl-AMP + Diphosphate (R12434). Catalysed by lipoate---protein ligase: E1B28_004821.
(R)-Lipoate => Enzyme N6-(lipoyl)lysine. ATP + (R)-Lipoate + Lipoyl-carrier protein E2 <=> Enzyme N6-(lipoyl)lysine + AMP + Diphosphate (R12449, EC 6.3.1.20). Catalysed by lipoate---protein ligase: E1B28_004821.

Modules complete in this genome:
Glycine cleavage system (M00621)
Pyruvate oxidation, pyruvate => acetyl-CoA (M00307)
Lipoic acid biosynthesis, eukaryotes, octanoyl-ACP => dihydrolipoyl-H (M00882)
